A KEGG organism pathway
Organism: Candidatus Mycosynbacter amalyticus (Prokaryotes > Bacteria > Bacteria incertae sedis > Mycosynbacter)
Derived from the reference map by orthology, which does not show that the pathway is active here.
Only part of this genome's gene assignments is listed here.

[Reactions]
- L-Asparaginyl-tRNA(Asn) => L-Aspartyl-tRNA(Asn). L-Asparaginyl-tRNA(Asn) + L-Glutamate + Orthophosphate + ADP <=> L-Aspartyl-tRNA(Asn) + L-Glutamine + ATP + H2O (R04212, EC 6.3.5.6). Catalysed by aspartyl-tRNA(Asn)/glutamyl-tRNA(Gln) amidotransferase subunit A: gatA (GII36_03620); aspartyl-tRNA(Asn)/glutamyl-tRNA(Gln) amidotransferase subunit B: gatB (GII36_03610); aspartyl-tRNA(Asn)/glutamyl-tRNA(Gln) amidotransferase subunit C: gatC (GII36_03625).
- Glutaminyl-tRNA => L-Glutamyl-tRNA(Gln). Glutaminyl-tRNA + L-Glutamate + Orthophosphate + ADP <=> L-Glutamyl-tRNA(Gln) + L-Glutamine + ATP + H2O (R03905, EC 6.3.5.7). Catalysed by aspartyl-tRNA(Asn)/glutamyl-tRNA(Gln) amidotransferase subunit A: gatA; aspartyl-tRNA(Asn)/glutamyl-tRNA(Gln) amidotransferase subunit B: gatB; aspartyl-tRNA(Asn)/glutamyl-tRNA(Gln) amidotransferase subunit C: gatC.
- Glycine => Glycyl-tRNA(Gly). ATP + Glycine + tRNA(Gly) <=> AMP + Diphosphate + Glycyl-tRNA(Gly) (R03654, EC 6.1.1.14). Catalysed by glycyl-tRNA synthetase: GII36_01720.
- L-Phenylalanine => L-Phenylalanyl-tRNA(Phe). ATP + L-Phenylalanine + tRNA(Phe) <=> AMP + Diphosphate + L-Phenylalanyl-tRNA(Phe) (R03660, EC 6.1.1.20). Catalysed by phenylalanyl-tRNA synthetase alpha chain: pheS (GII36_03770).
- L-Serine => L-Seryl-tRNA(Ser). ATP + L-Serine + tRNA(Ser) <=> AMP + Diphosphate + L-Seryl-tRNA(Ser) (R03662, EC 6.1.1.11). Catalysed by seryl-tRNA synthetase: serS (GII36_01590).
- L-Threonine => L-Threonyl-tRNA(Thr). ATP + L-Threonine + tRNA(Thr) <=> AMP + Diphosphate + L-Threonyl-tRNA(Thr) (R03663, EC 6.1.1.3). Catalysed by threonyl-tRNA synthetase: thrS (GII36_01065).
- L-Tryptophan => L-Tryptophanyl-tRNA(Trp). ATP + L-Tryptophan + tRNA(Trp) <=> AMP + Diphosphate + L-Tryptophanyl-tRNA(Trp) (R03664, EC 6.1.1.2). Catalysed by tryptophanyl-tRNA synthetase: trpS (GII36_03000).
- L-Aspartate => L-Aspartyl-tRNA(Asp). tRNA(Asp) + L-Aspartate + ATP <=> L-Aspartyl-tRNA(Asp) + Diphosphate + AMP (R05577, EC 6.1.1.12). Catalysed by aspartyl-tRNA synthetase: aspS (GII36_05430).
- L-Serine => L-Seryl-tRNA(Sec). ATP + L-Serine + tRNA(Sec) <=> AMP + Diphosphate + L-Seryl-tRNA(Sec) (R08218, EC 6.1.1.11). Catalysed by seryl-tRNA synthetase: serS.

The pathway described above: Aminoacyl-tRNA biosynthesis - Candidatus Mycosynbacter amalyticus
KEGG pathway mama00970
Class: Genetic Information Processing > Translation
